A KEGG organism pathway
Organism: Prevotella heparinolytica (Prokaryotes > Bacteria > Bacteroidota > Bacteroides)
Projected from a reference pathway through KEGG orthologs, so not all of it need apply to this organism.

## Reactions
- L-Tryptophan => Indole. L-Tryptophan + H2O <=> Indole + Pyruvate + Ammonia (R00673, EC 4.1.99.1). Catalysed by tryptophanase: C3V43_02205.
- 2-Oxoadipate => Glutaryl-CoA. 2-Oxoadipate + CoA + NAD+ <=> Glutaryl-CoA + CO2 + NADH + H+ (R01933, EC 1.2.1.-). Catalysed by dihydrolipoyl dehydrogenase: lpdA (C3V43_08870).

The pathway described above: Tryptophan metabolism - Prevotella heparinolytica
KEGG pathway bhf00380
Class: Metabolism > Amino acid metabolism
